# Protein export - Pyxidicoccus parkwayensis
KEGG pathway ppak03060
Organism: Pyxidicoccus parkwayensis (Prokaryotes > Bacteria > Myxococcota > Pyxidicoccus)
The steps and any description are KEGG's general ones. This genome's genes are matched to them by orthology.
Only part of this genome's gene assignments is listed here.
Class: Genetic Information Processing > Folding, sorting and degradation

The protein export is the active transport of proteins from the cytoplasm to the exterior of the cell, or to the periplasmic compartment in Gram-negative bacteria. The sec dependent pathway is the general protein export system that transports newly synthesized proteins into or across the cell membrane. The translocation channel is formed from a conserved trimeric membrane protein complex, called the Sec61/SecY complex. The twin-arginine translocation (Tat) pathway is another protein transport system that transports folded proteins in bacteria, archaea, and chloroplasts. Many Tat systems comprise three functionally different membrane proteins, TatA, TatB, and TatC, but TatA and TatE seem to have overlapping functions, with TatA having by far the more important role.

Genes:
secA (JY651_04760): preprotein translocase subunit SecA [K03070; EC 7.4.2.8]
secE (JY651_21305): preprotein translocase subunit SecE [K03073]
secF (JY651_08690): preprotein translocase subunit SecF [K03074]
secG (JY651_23020): preprotein translocase subunit SecG [K03075]
secY (JY651_19275): preprotein translocase subunit SecY [K03076]
lspA (JY651_38175): signal peptidase II [K03101; EC 3.4.23.36]
lspA (JY651_38180): signal peptidase II [K03101; EC 3.4.23.36]
ffh (JY651_07400): signal recognition particle subunit SRP54 [K03106; EC 3.6.5.4]
ftsY (JY651_02640): fused signal recognition particle receptor [K03110]
yajC (JY651_08680): preprotein translocase subunit YajC [K03210]
yidC (JY651_40905): YidC/Oxa1 family membrane protein insertase [K03217]
